UDP-alpha-D-glucuronate biosynthesis in Psychrosphaera haliotis

Class: Nucleotide-sugar biosynthesis. Proteins placed by automatic annotation (unreviewed entries).

Sub-pathway: UDP-alpha-D-glucuronate from UDP-alpha-D-glucose
Step 1 of 1: UDP-glucose 6-dehydrogenase (EC 1.1.1.22). Genes: GNP35_02095 (A0A6N8F982)
  UDP-alpha-D-glucose + 2 NAD(+) + H2O = UDP-alpha-D-glucuronate + 2 NADH + 3 H(+) [RHEA:23596]
